L-arabinose degradation via L-ribulose in Actinotalea fermentans

Class: Carbohydrate degradation. Proteins placed by automatic annotation (unreviewed entries).

Sub-pathway: D-xylulose 5-phosphate from L-arabinose (bacterial route)
Step 1 of 3: L-arabinose isomerase (EC 5.3.1.4). Genes: araA (AFE02nite_27020, A0A511Z0J3)
  beta-L-arabinopyranose = L-ribulose [RHEA:14821]
